# LRRTM3
Organism: Canis lupus familiaris

Ligands in cell-cell communication lists:
NRXN1: listed by ConnectomeDB2025; inferred from the human pair; PMID 26776509